MapMan bin: Carbohydrate metabolism > oxidative pentose phosphate pathway > non-oxidative phase > ribulose-phosphate 3-epimerase
Species: Dioscorea dumetorum
Database: MapMan bin assignment (PLAZA 5.0)
Identifier: 3.9.2.2
Parent bin: Carbohydrate metabolism > oxidative pentose phosphate pathway > non-oxidative phase

Genes assigned to this bin (1):
- DDU739G0253
